Organism: Dioscorea dumetorum
Source: MapMan bin assignment (PLAZA 5.0)

Genes assigned to this bin (2):
- DDU561G0012
- DDU775G0348

MapMan bin: Vesicle trafficking > endocytic trafficking > ESCRT-mediated sorting > ESCRT-III complex > component VPS20
Identifier: 22.4.1.3.1
Parent bin: Vesicle trafficking > endocytic trafficking > ESCRT-mediated sorting > ESCRT-III complex
